Organism: Parasphingopyxis lamellibrachiae. Proteins placed by automatic annotation (unreviewed entries).

Other members. Genes: efp (DFR46_0351, A0A3D9FC23)

Pathway: polypeptide chain elongation (protein biosynthesis) in Parasphingopyxis lamellibrachiae.
